MapMan bin: RNA biosynthesis > organelle machinery > transcriptional regulation
Species: Carica papaya
Database: MapMan bin assignment (PLAZA 5.0)
Identifier: 15.6.2
Parent bin: RNA biosynthesis > organelle machinery
Child terms with annotated genes: RNA biosynthesis > organelle machinery > transcriptional regulation > basal transcription factor (Sigma) (6); RNA biosynthesis > organelle machinery > transcriptional regulation > transcription factor (mTERF) (29)

RNA biosynthesis > organelle machinery > transcriptional regulation > basal transcription factor (Sigma) (6):
- Cpa.g.sc125.39
- Cpa.g.sc3.54
- Cpa.g.sc3807.1
- Cpa.g.sc43.154
- Cpa.g.sc56.16
- Cpa.g.sc73.29

RNA biosynthesis > organelle machinery > transcriptional regulation > transcription factor (mTERF) (29):
Cpa.g.sc139.30, Cpa.g.sc36.174, Cpa.g.sc16.125, Cpa.g.sc94.76, Cpa.g.sc2154.2, Cpa.g.sc13.147, Cpa.g.sc12.192, Cpa.g.sc12.193, Cpa.g.sc60.7, Cpa.g.sc151.12, Cpa.g.sc1.44, Cpa.g.sc6.426, Cpa.g.sc245.9, Cpa.g.sc101.32, Cpa.g.sc62.154, Cpa.g.sc104.58, Cpa.g.sc287.2, Cpa.g.sc135.43, Cpa.g.sc130.3, Cpa.g.sc441.3, Cpa.g.sc36.118, Cpa.g.sc176.24, Cpa.g.sc171.37, Cpa.g.sc62.107, Cpa.g.c28389.2,
Cpa.g.sc66.48, Cpa.g.sc9.127, Cpa.g.sc3.154, Cpa.g.sc17.174
